Organism: Paraglaciecola hydrolytica. Proteins placed by automatic annotation (unreviewed entries).

Sub-pathway: xanthine from guanine
Step 1 of 1: guanine deaminase (EC 3.5.4.3). Genes: AX660_12615 (A0A136A191)
  guanine + H2O + H(+) = xanthine + NH4(+) [RHEA:14665]

Pathway: guanine degradation (purine metabolism) in Paraglaciecola hydrolytica.
